L-histidine degradation into L-glutamate in Selenihalanaerobacter shriftii

Class: Amino-acid degradation. Proteins placed by automatic annotation (unreviewed entries).

Sub-pathway: N-formimidoyl-L-glutamate from L-histidine
Step 1 of 3: histidine ammonia-lyase (EC 4.3.1.3). Genes: hutH (SAMN02745118_01558, A0A1T4MP95)
  L-histidine = trans-urocanate + NH4(+) [RHEA:21232]
Step 2 of 3: urocanate hydratase (EC 4.2.1.49). Genes: SAMN02745118_01563 (A0A1T4MQ17)
  4-imidazolone-5-propanoate = trans-urocanate + H2O [RHEA:13101]
Step 3 of 3: imidazolonepropionase (EC 3.5.2.7). Genes: hutI (SAMN02745118_01560, A0A1T4MQH1)
  4-imidazolone-5-propanoate + H2O = N-formimidoyl-L-glutamate [RHEA:23660]

Sub-pathway: L-glutamate from N-formimidoyl-L-glutamate (hydrolase route)
Step 1 of 1: formimidoylglutamase (EC 3.5.3.8). Genes: hutG (SAMN02745118_01555, A0A1T4MPQ4)
  N-formimidoyl-L-glutamate + H2O = formamide + L-glutamate [RHEA:22492]

Not placed at a step:
Other members. Genes: SAMN02745118_01561 (A0A1T4MQF4), SAMN02745118_02795 (A0A1T4R218)
